EMBL GEMs Sphingomonas mali NBRC 15500: Amino acids and related molecules
Organism: Sphingomonas mali NBRC 15500
9 reactions and 7 genes.
The model file names no subsystems; reactions are grouped by the subsystem or pathway that their identifiers have in BiGG, VMH, KEGG or MetaCyc, so a group may be only a fragment of its pathway.

1. Acetylornithine deacetylase, EC 3.5.1.14, 3.5.1.16
   N2-Acetyl-L-ornithine + H2O => Acetate + L Ornithine  (cytosol)
   Genes: WP_066820798.1

2. Ornithine carbamoyltransferase, EC 2.1.3.3
   Carbamoyl phosphate + L Ornithine <=> L-Citrulline + H+ + Phosphate  (cytosol)
   Genes: WP_066825514.1

3. Dihydroxy acid dehydratase  2 3 dihydroxy 3 methylpentanoate
   (R)-2,3-Dihydroxy-3-methylpentanoate => H2O + R 2 Oxo 3 methylpentanoate  (cytosol)
   Genes: WP_066819688.1

4. Isoleucine dehydrogenase, EC 1.4.1.20, 1.4.1.9
   H2O + L-Isoleucine + NAD+ <=> H+ + NADH + Ammonium + R 2 Oxo 3 methylpentanoate  (cytosol)
   Genes: WP_066817098.1

5. Formimidoylglutamase, EC 3.5.3.8
   H2O + N-Formimidoyl-L-glutamate => L-Glutamate + Formamide  (cytosol)

6. Histidinol phosphate transaminase, EC 2.6.1.9
   L-Glutamate + 3-(Imidazol-4-yl)-2-oxopropyl phosphate => 2-Oxoglutarate + H+ + L-Histidinol phosphate  (cytosol)
   Genes: WP_066827954.1

7. Phosphoribosyl AMP cyclohydrolase, EC 3.5.4.19
   H+ + H2O + 1-(5-Phosphoribosyl)-AMP => 1-(5-Phosphoribosyl)-5-[(5-phosphoribosylamino)methylideneamino]imidazole-4-carboxamide  (cytosol)
   Genes: WP_066820697.1

8. L methionine S oxide reductase  trdrd, EC 1.8.4.13, 1.8.4.14
   Reduced thioredoxin + L Methionine S oxide => H2O + L-Methionine + Oxidized thioredoxin  (cytosol)
   Genes: WP_066821069.1

9. L methionine S oxide reductase  H2O2
   Hydrogen peroxide + L-Methionine => H2O + L Methionine S oxide  (cytosol)
   Genes: WP_066821069.1

Genes: WP_066820798.1, WP_066819688.1, WP_066827954.1, WP_066817098.1, WP_066821069.1, WP_066825514.1, WP_066820697.1